EMBL GEMs Gordonia desulfuricans NBRC 100010: Nitrogen metabolism
Organism: Gordonia desulfuricans NBRC 100010
7 reactions and 5 genes.
The model file names no subsystems; reactions are grouped by the subsystem or pathway that their identifiers have in BiGG, VMH, KEGG or MetaCyc, so a group may be only a fragment of its pathway.

1. Allantoinase, EC 3.5.2.5
   Allantoin + H2O => Allantoate + H+  (cytosol)
   Genes: WP_059035084.1

2. Cyanate aminohydrolase, EC 4.2.1.104
   Cyanate + 3 H+ + Bicarbonate => 2 CO2 + Ammonium  (cytosol)
   Genes: WP_059036411.1

3. Carboxylic acid dissociation
   CO2 + H2O <=> Carbonic acid  (cytosol)
   Genes: WP_053776197.1

4. Nitric oxide dioxygenase, EC 1.14.12.17
   NADH + 2 Nitric oxide + 2 O2 => H+ + NAD+ + 2 Nitrate  (cytosol)
   Genes: WP_059036817.1

5. Ferredoxin-nitrate reductase, EC 1.7.7.2
   2 H+ + Nitrate + 2 Reduced ferredoxin => H2O + Nitrite + 2 Oxidized ferredoxin  (cytosol)
   Genes: WP_059036595.1

6. Nitric oxide dioxygenase, EC 1.14.12.17
   NADPH + 2 Nitric oxide + 2 O2 => H+ + NADP+ + 2 Nitrate  (cytosol)
   Genes: WP_059036817.1

7. Ureidoglycolate hydrolase, EC 3.5.3.19
   2 H+ + H2O + (-)-Ureidoglycolate => CO2 + Glyoxylate + 2 Ammonium  (cytosol)